Threonine biosynthesis in Parachlamydia acanthamoebae UV-7

Genome GCF_000253035.1 (Chlamydiota); 1 of 3 orthologous groups present.

- SrkA, Homoserine kinase (COG2334; EC 2.7.1.39): PUV_RS08280 (WP_013925164.1, 303 aa), PUV_RS08360 (WP_013925177.1, 331 aa), PUV_RS13515 (WP_013925399.1, 164 aa)
Not found in this genome: ThrB (COG0083), ThrC (COG0498)
